L-histidine degradation into L-glutamate in Peptoclostridium acidaminophilum DSM 3953

Class: Amino-acid degradation. Proteins placed by automatic annotation (unreviewed entries).

Sub-pathway: N-formimidoyl-L-glutamate from L-histidine
Step 1 of 3: histidine ammonia-lyase (EC 4.3.1.3). Genes: hutH (EAL2_808p06050, W8TK32)
  L-histidine = trans-urocanate + NH4(+) [RHEA:21232]
Step 2 of 3: urocanate hydratase (EC 4.2.1.49). Genes: hutU (EAL2_808p06040, W8TPR6)
  4-imidazolone-5-propanoate = trans-urocanate + H2O [RHEA:13101]
Step 3 of 3: imidazolonepropionase (EC 3.5.2.7). Genes: hutI (EAL2_808p06020, W8TB78)
  4-imidazolone-5-propanoate + H2O = N-formimidoyl-L-glutamate [RHEA:23660]

Not placed at a step:
Other members. Genes: EAL2_808p06030 (W8UBG9)
